Organism: Nocardioides pocheonensis. Proteins placed by automatic annotation (unreviewed entries).

Sub-pathway: L-histidine from 5-phospho-alpha-D-ribose 1-diphosphate
Step 1 of 9: ATP phosphoribosyltransferase (EC 2.4.2.17). Genes: hisG (EFL26_23100, A0A3N0GG38)
  1-(5-phospho-beta-D-ribosyl)-ATP + diphosphate = 5-phospho-alpha-D-ribose 1-diphosphate + ATP [RHEA:18473]
Step 2 of 9: phosphoribosyl-ATP diphosphatase (EC 3.6.1.31). Genes: hisE (EFL26_23095, A0A3N0GF60)
  1-(5-phospho-beta-D-ribosyl)-ATP + H2O = 1-(5-phospho-beta-D-ribosyl)-5'-AMP + diphosphate + H(+) [RHEA:22828]
Step 3 of 9: phosphoribosyl-AMP cyclohydrolase (EC 3.5.4.19); phosphoribosyl-ATP diphosphatase (EC 3.6.1.31). Genes: hisI (EFL26_07560, A0A3N0GV38)
  1-(5-phospho-beta-D-ribosyl)-5'-AMP + H2O = 1-(5-phospho-beta-D-ribosyl)-5-[(5-phospho-beta-D-ribosylamino)methylideneamino]imidazole-4-carboxamide [RHEA:20049]
  1-(5-phospho-beta-D-ribosyl)-ATP + H2O = 1-(5-phospho-beta-D-ribosyl)-5'-AMP + diphosphate + H(+) [RHEA:22828]
Step 4 of 9: 1-(5-phosphoribosyl)-5-[(5-phosphoribosylamino)methylideneamino]imidazole-4-carboxamide isomerase (EC 5.3.1.16). Genes: priA (EFL26_07450, A0A3N0GU28)
  1-(5-phospho-beta-D-ribosyl)-5-[(5-phospho-beta-D-ribosylamino)methylideneamino]imidazole-4-carboxamide = 5-[(5-phospho-1-deoxy-D-ribulos-1-ylimino)methylamino]-1-(5-phospho-beta-D-ribosyl)imidazole-4-carboxamide [RHEA:15469]
Step 5 of 9: imidazole glycerol-phosphate synthase (EC 4.3.2.10). Genes: hisF (EFL26_07455, A0A3N0GU55)
  5-[(5-phospho-1-deoxy-D-ribulos-1-ylimino)methylamino]-1-(5-phospho-beta-D-ribosyl)imidazole-4-carboxamide + L-glutamine = D-erythro-1-(imidazol-4-yl)glycerol 3-phosphate + 5-amino-1-(5-phospho-beta-D-ribosyl)imidazole-4-carboxamide + L-glutamate + H(+) [RHEA:24793]
Step 5 of 9: imidazole glycerol-phosphate synthase (EC 4.3.2.10); glutaminase (EC 3.5.1.2). Genes: hisH (EFL26_07440, A0A3N0GUA2)
  5-[(5-phospho-1-deoxy-D-ribulos-1-ylimino)methylamino]-1-(5-phospho-beta-D-ribosyl)imidazole-4-carboxamide + L-glutamine = D-erythro-1-(imidazol-4-yl)glycerol 3-phosphate + 5-amino-1-(5-phospho-beta-D-ribosyl)imidazole-4-carboxamide + L-glutamate + H(+) [RHEA:24793]
  L-glutamine + H2O = L-glutamate + NH4(+) [RHEA:15889]
Step 6 of 9: imidazoleglycerol-phosphate dehydratase (EC 4.2.1.19). Genes: hisB (EFL26_07435, A0A3N0GV13)
  D-erythro-1-(imidazol-4-yl)glycerol 3-phosphate = 3-(imidazol-4-yl)-2-oxopropyl phosphate + H2O [RHEA:11040]
Step 7 of 9: histidinol-phosphate transaminase (EC 2.6.1.9). Genes: hisC (EFL26_07430, A0A3N0GU79)
  L-histidinol phosphate + 2-oxoglutarate = 3-(imidazol-4-yl)-2-oxopropyl phosphate + L-glutamate [RHEA:23744]
Step 8 of 9: histidinol-phosphatase (EC 3.1.3.15). Genes: hisN (EFL26_08545, A0A3N0GRY0)
  L-histidinol phosphate + H2O = L-histidinol + phosphate [RHEA:14465]
Step 9 of 9: histidinol dehydrogenase (EC 1.1.1.23). Genes: hisD (EFL26_07425, A0A3N0GUY6)
  L-histidinol + 2 NAD(+) + H2O = L-histidine + 2 NADH + 3 H(+) [RHEA:20641]

Pathway: L-histidine biosynthesis (amino-acid biosynthesis) in Nocardioides pocheonensis.
